EMBL GEMs Kiritimatiella glycovorans L21 Fru AB: Exchange and demand reactions
Organism: Kiritimatiella glycovorans L21 Fru AB
126 reactions.

Boundary reactions, extracellular space, both ways: H2O; H+; 2-Phosphoglycolate; L-Leucine; L-alanine-D-glutamate-meso-2,6-diaminoheptanedioate; Chloride; Dextrin; L-Arabinose; 4-Aminobutanoate; Acetaldehyde; Acetate; Choline; Phosphate; Inosine; Ammonium; L-Malate; D-Alanyl-D-alanine; D-Alanine; L-Arginine; Allantoin; Cys-Gly; N-Acetyl-D-glucosamine(anhydrous)N-Acetylmuramic acid; D Arabinose; Fe3+; L-Lysine; Ornithine; Potassium; L-Proline; Cellobiose; Methanol; Butyrate (n-C4:0); Benzoate; Calcium; Choline sulfate; Citrate; Magnesium; Mn2+; Co2+; Zinc; Succinate; Formate; Cold adapted KDO(2)-lipid (A); Oxalate; CMP; CO2; Cu2+; O2; Decanoate (n-C10:0); Dodecanoate (n-C12:0); Hexadecanoate (n-C16:0); Hexadecenoate (n-C16:1); Octadecanoate (n-C18:0); Octadecenoate (n-C18:1); Tetradecanoate (n-C14:0); Ethanol; H2; Fe2+; D-Fructose; Fumarate; D-Glucose 1-phosphate; Alpha-D-Galactose 1-phosphate; D-Galactose; Reduced glutathione; D-Glucuronate; Beta-1,3/1,4-glucan (Barley, n=6, Glc beta1->3,4 Glc); Beta-1,3/1,4-glucan (Barley, n=4, Glc beta1->3,4 Glc); Glycine betaine; Glycerol; 4-Amino-4-deoxy-L-arabinose modified core oligosaccharide lipid A (G. metallireducens, variant 2); Guanine; Hydrogen sulfide; 3-hydroxycinnamic acid; 4-Hydroxyphenylacetate; L-Isoleucine; Myo-Inositol; KDO(2)-lipid IV(A); Lactose; KDO(2)-lipid (A); Laminaribiose; Maltoheptaose; D-Mannose 6-phosphate; 2(alpha-D-Mannosyl)-D-glycerate; Mannotetraose; Two linked disacharide pentapeptide murein units (uncrosslinked, middle of chain); Two disacharide linked murein units, pentapeptide crosslinked tetrapeptide (A2pm->D-ala) (middle of chain); Three disacharide linked murein units (pentapeptide crosslinked tetrapeptide (A2pm->D-ala) tetrapeptide corsslinked tetrapeptide (A2pm->D-ala)) (middle of chain); Two disacharide linked murein units, tetrapeptide corsslinked tetrapeptide (A2pm->D-ala) (middle of chain); Three disacharide linked murein units (tetrapeptide crosslinked tetrapeptide (A2pm->D-ala) & tetrapeptide corsslinked tetrapeptide (A2pm->D-ala)) (middle of chain); Two linked disacharide pentapeptide and tetrapeptide murein units (uncrosslinked, middle of chain); Two linked disacharide tetrapeptide murein units (uncrosslinked, middle of chain); Two linked disacharide tetrapeptide and tripeptide murein units (uncrosslinked, middle of chain); Two linked disacharide pentapeptide and tripeptide murein units (uncrosslinked, middle of chain); Melibiose; Undecaprenyl diphosphate; Nitrous oxide; Nitrogen; NMN; Nitrite; N Ribosylnicotinamide C11H15N2O5; Nitrate; Octanoate (n-C8:0); Phenylacetic acid; Propionate (n-C3:0); Pyruvate; Sulfate; Raffinose; Spermidine; Urea; L-Rhamnose; Salmochelin-S4-Fe-III; Salmochelin-S4; D-Sorbitol; Sulfur; D-tartrate; Toluene; Trehalose; Tetradecenoate (n-C14:1); Undecaprenyl phosphate; Xylan (4 backbone units, 1 glcur side chain); Xylotriose; D-Xylose; Xylobiose.
Boundary reactions, cytosol, leaves the system: P-Cresol; 4-Hydroxy-benzyl alcohol; 5'-deoxyribose; Lipoate (protein bound).